Tyrosine metabolism - Leminorella richardii
KEGG pathway lri00350
Organism: Leminorella richardii (Prokaryotes > Bacteria > Enterobacteria > Leminorella)
Derived from the reference map by orthology, which does not show that the pathway is active here.
Class: Metabolism > Amino acid metabolism

## Reactions
- L-Tyrosine <=> 3-(4-Hydroxyphenyl)pyruvate. L-Tyrosine + 2-Oxoglutarate <=> 3-(4-Hydroxyphenyl)pyruvate + L-Glutamate (R00734, EC 2.6.1.1, 2.6.1.57, 2.6.1.9). Catalysed by aspartate aminotransferase: aspC (NCTC12151_01438); histidinol-phosphate aminotransferase: hisC2 (NCTC12151_01072), hisC (NCTC12151_01569); aromatic-amino-acid transaminase: tyrB (NCTC12151_01602).
- 5-Carboxymethyl-2-hydroxymuconate <=> 5-Carboxy-2-oxohept-3-enedioate (R04379, EC 5.3.3.10). Catalysed by 5-carboxymethyl-2-hydroxymuconate isomerase: NCTC12151_00468.
- L-Tyrosine <=> Phenol. L-Tyrosine + H2O <=> Phenol + Pyruvate + Ammonia (R00728, EC 4.1.99.2). Catalysed by tyrosine phenol-lyase: tpl (NCTC12151_02412).
- Succinate semialdehyde => Succinate. Succinate semialdehyde + NAD+ + H2O <=> Succinate + NADH + H+ (R00713, EC 1.2.1.16). Catalysed by succinate-semialdehyde dehydrogenase / glutarate-semialdehyde dehydrogenase: gabD (NCTC12151_03456).
- Succinate semialdehyde => Succinate. Succinate semialdehyde + NADP+ + H2O <=> Succinate + NADPH + H+ (R00714, EC 1.2.1.16, 1.2.1.79). Catalysed by succinate-semialdehyde dehydrogenase / glutarate-semialdehyde dehydrogenase: gabD.
- 3,4-Dihydroxyphenylethyleneglycol <=> 3,4-Dihydroxymandelaldehyde. 3,4-Dihydroxyphenylethyleneglycol + NAD+ <=> 3,4-Dihydroxymandelaldehyde + NADH + H+ (R04880, EC 1.1.1.1). Catalysed by S-(hydroxymethyl)glutathione dehydrogenase / alcohol dehydrogenase: frmA (NCTC12151_03663); acetaldehyde dehydrogenase / alcohol dehydrogenase: adhE (NCTC12151_01470).
